One subsystem of EMBL GEMs Bacillus anthracis str Ames, a genome-scale metabolic model of Bacillus anthracis str Ames: 19 reactions and 9 genes.
The model file names no subsystems; reactions are grouped by the subsystem or pathway that their identifiers have in BiGG, VMH, KEGG or MetaCyc, so a group may be only a fragment of its pathway.

1. Cadmium (+2) transport in via permease (no H+)
   Cadmium [periplasm] → Cadmium [cytosol]
   Genes: NP_844772.1

2. Chloride transport out via proton antiport (2:1) (periplasm)
   H+ [cytosol] + 2 Chloride [periplasm] → 2 Chloride [cytosol] + H+ [periplasm]

3. Cobalt transport in via permease (no H+)
   Co2+ [periplasm] → Co2+ [cytosol]
   Genes: NP_844772.1

4. Cuprous Oxidase (Cu+1), EC 1.16.3
   4 Cu+ + 4 H+ + O2 → 4 Cu2+ + 2 H2O  (periplasm)
   Genes: NP_844313.1

5. Copper transport in via permease (no H+)
   Cu2+ [periplasm] → Cu2+ [cytosol]
   Genes: NP_844772.1

6. Iron (II) transport via ABC system (periplasm)
   ATP [cytosol] + H2O [cytosol] + Fe2+ [periplasm] → ADP [cytosol] + Fe2+ [cytosol] + H+ [cytosol] + Phosphate [cytosol]
   Genes: NP_843514.1 or NP_846886.1

7. Iron (+2) transport in via permease (no H+)
   Fe2+ [periplasm] → Fe2+ [cytosol]
   Genes: NP_844772.1

8. Enterochelin transport (secretion periplasm)
   Enterochelin [periplasm] + H+ [periplasm] → H+ [cytosol] + Enterochelin [extracellular space]

9. Ferroxidase, EC 1.16.3.1
   4 Fe2+ + 4 H+ + O2 → 4 Fe3+ + 2 H2O  (periplasm)
   Genes: NP_844313.1

10. Potassium transport out via proton antiport (periplasm)
   Potassium [cytosol] + H+ [periplasm] → H+ [cytosol] + Potassium [periplasm]
   Genes: NP_845796.1

11. Magnesium (Mg+2) ABC transporter (ubtake, periplasm), EC 3.6.3.2
   ATP [cytosol] + H2O [cytosol] + Magnesium [periplasm] → ADP [cytosol] + H+ [cytosol] + Magnesium [cytosol] + Phosphate [cytosol]
   Genes: NP_842949.1 or NP_844053.1 or NP_845855.1

12. Manganese transport in via permease (no H+)
   Mn2+ [periplasm] → Mn2+ [cytosol]
   Genes: NP_844772.1

13. Molybdate transport via ABC system (periplasm), EC 3.6.3.29
   ATP [cytosol] + H2O [cytosol] + Molybdate [periplasm] → ADP [cytosol] + H+ [cytosol] + Molybdate [cytosol] + Phosphate [cytosol]

14. Nitrious oxide transport (diffusion)
   Nitrous oxide [periplasm] ⇌ Nitrous oxide [cytosol]
   Genes: none (spontaneous)

15. Sodium transport out via proton antiport (cytoplasm to periplasm)
   Sodium [cytosol] + H+ [periplasm] → H+ [cytosol] + Sodium [periplasm]
   Genes: NP_845796.1 or NP_846986.1

16. Ammonia reversible transport (periplasm)
   Ammonium [periplasm] ⇌ Ammonium [cytosol]
   Genes: none (spontaneous)

17. O2 transport via diffusion (periplasm)
   O2 [periplasm] ⇌ O2 [cytosol]
   Genes: none (spontaneous)

18. Sulfate transport via ABC system (periplasm), EC 3.6.3.25
   ATP [cytosol] + H2O [cytosol] + Sulfate [periplasm] → ADP [cytosol] + H+ [cytosol] + Phosphate [cytosol] + Sulfate [cytosol]

19. Zinc transport in via permease (no H+)
   Zinc [periplasm] → Zinc [cytosol]
   Genes: NP_844772.1

Genes: NP_844772.1, NP_844313.1, NP_843514.1, NP_846886.1, NP_845796.1, NP_842949.1, NP_844053.1, NP_845855.1, NP_846986.1

Subsystem: Inorganic Ion Transport and Metabolism